Translation factors in Rufibacter tibetensis 1351

Genome GCF_001310085.1 (Bacteroidota); 11 of 21 orthologous groups present.

- SUI1, Translation initiation factor 1 (eIF-1/SUI1) (COG0023): DC20_RS00130 (WP_062541970.1, 114 aa)
- TufA, Translation elongation factor EF-Tu, a GTPase (COG0050): DC20_RS11540 (WP_062543967.1, 395 aa)
- Pth, Peptidyl-tRNA hydrolase (COG0193; EC 3.1.1.29): DC20_RS04505 (WP_062545794.1, 186 aa)
  an N-acyl-L-alpha-aminoacyl-tRNA + H2O = an N-acyl-L-amino acid + a tRNA + H(+)
- PrfA, Protein chain release factor RF1 (COG0216): DC20_RS08850 (WP_062543501.1, 357 aa)
- Efp, Translation elongation factor P (EF-P)/translation initiation factor 5A (eIF-5A) (COG0231): DC20_RS16360 (WP_062544812.1, 187 aa)
- Tsf, Translation elongation factor EF-Ts (COG0264): DC20_RS11930 (WP_062544034.1, 277 aa)
- InfC, Translation initiation factor IF-3 (COG0290): DC20_RS18785 (WP_223808873.1, 176 aa)
- InfA, Translation initiation factor IF-1 (COG0361): DC20_RS11725 (WP_048919321.1, 72 aa)
- FusA, Translation elongation factor EF-G, a GTPase (COG0480): DC20_RS11605 (WP_062543978.1, 699 aa)
- InfB, Translation initiation factor IF-2, a GTPase (COG0532): DC20_RS07120 (WP_062543195.1, 1112 aa)
- PrfB, Protein chain release factor PrfB (COG1186): DC20_RS02905 (WP_157593030.1, 358 aa), DC20_RS09105 (WP_062545884.1, 134 aa)
Not found in this genome: SUI2 (COG1093), GCD2 (COG1184), eRF1 (COG1503), GCD7 (COG1601), TIF6 (COG1976), EFB1 (COG2092), SelB (COG3276), PrfC (COG4108), TEF1 (COG5256), GCD11 (COG5257)
